MapMan bin: Protein homeostasis > proteolysis > metallopeptidase activities > FtsH endopeptidase activities
Species: Chara braunii
Database: MapMan bin assignment (PLAZA 5.0)
Identifier: 19.4.5.8
Parent bin: Protein homeostasis > proteolysis > metallopeptidase activities
Child terms with annotated genes: Protein homeostasis > proteolysis > metallopeptidase activities > FtsH endopeptidase activities > FtsH mitochondrial protease complexes (3); Protein homeostasis > proteolysis > metallopeptidase activities > FtsH endopeptidase activities > FtsH plastidial protease complexes (3)

Protein homeostasis > proteolysis > metallopeptidase activities > FtsH endopeptidase activities > FtsH mitochondrial protease complexes (3):
CBR_g39893, CBR_g45455, CBR_g8658

Protein homeostasis > proteolysis > metallopeptidase activities > FtsH endopeptidase activities > FtsH plastidial protease complexes (3):
CBR_g26105, CBR_g36283, CBR_g4126
